One subsystem of AGORA2 Actinomyces odontolyticus F0309, a genome-scale metabolic model of Actinomyces odontolyticus F0309, version 2.01: 4 reactions and 9 genes.

1. Diphosphomevalonate Decarboxylase, Cytosol
   (R)-5-Diphosphomevalonate + ATP → ADP + CO2 + Isopentenyl diphosphate + phosphate  (cytosol)
   Genes: WP_003797148.1

2. Isopentenyl-Diphosphate D-Isomerase, EC 5.3.3.2
   Isopentenyl diphosphate ⇌ Dimethylallyl diphosphate  (cytosol)
   Genes: WP_003796890.1 or HMPREF0970_RS09415

3. (2E,6E)-farnesyl-diphosphate diphosphate-lyase(alpha-farnesene-forming)
   Farnesyl diphosphate ⇌ alpha-Farnesene + Diphosphate  (cytosol)
   Genes: WP_003796750.1 or HMPREF0970_RS09075

4. Mevalonate Kinase (ATP) Cytosol
   ATP + (R)-mevalonate → (R)-5-phosphonatomevalonate(3-) + ADP + H+  (cytosol)
   Genes: WP_003796407.1 or HMPREF0970_RS01830 or WP_003795751.1 or HMPREF0970_RS08140

Subsystem: Squalene and cholesterol synthesis